Photosystem I in Candidatus Desulfofervidus auxilii HS1

Genome GCF_001577525.1 (Thermodesulfobacteriota); 1 of 17 orthologous groups present.

- Ycf3, Photosystem I assembly protein Ycf3, contains TPR repeats (COG5713): HS1_RS03635 (WP_172793636.1, 558 aa)
Not found in this genome: PsaA (COG5701), PsaB (COG5702), PsaC (COG5703), PsaD (COG5704), PsaE (COG5705), PsaF (COG5706), PsaI (COG5707), PsaJ (COG5708), PsaK (COG5709), PsaL (COG5710), PsaM (COG5711), Ycf4 (COG5712), Ycf37 (COG5714), Ycf33 (COG5715), LHCA5 (COG5743), PsaX (COG5745)
